Glycogen biosynthesis in Rattus norvegicus

Class: Glycan biosynthesis. Proteins placed by automatic annotation (unreviewed entries).

Member: glycogen(starch) synthase (EC 2.4.1.11). Genes: Gys2 (D4A5K9), Gys1 (A0A8I5ZWA2)
  [(1->4)-alpha-D-glucosyl](n) + UDP-alpha-D-glucose = [(1->4)-alpha-D-glucosyl](n+1) + UDP + H(+) [RHEA:18549]
Member: UTP--glucose-1-phosphate uridylyltransferase (EC 2.7.7.9). Genes: Ugp2 (Q4V8I9)
  alpha-D-glucose 1-phosphate + UTP + H(+) = UDP-alpha-D-glucose + diphosphate [RHEA:19889]
